Organism: Aquilegia oxysepala
Source: MapMan bin assignment (PLAZA 5.0)

Transporter (1):
Aqoxy3G03858

MapMan bin: Phytohormone action > cytokinin > transport
Identifier: 11.4.4
Parent bin: Phytohormone action > cytokinin
Child terms with annotated genes: Phytohormone action > cytokinin > transport > cytokinin transporter (ABCG14) (1)
